Chorismate biosynthesis in Tetrapyrgos nigripes

Class: Metabolic intermediate biosynthesis. Proteins placed by automatic annotation (unreviewed entries).

Sub-pathway: chorismate from D-erythrose 4-phosphate and phosphoenolpyruvate
Step 1 of 7: 3-deoxy-7-phosphoheptulonate synthase (EC 2.5.1.54). Genes: D9758_009886 (A0A8H5LSG5)
  D-erythrose 4-phosphate + phosphoenolpyruvate + H2O = 7-phospho-2-dehydro-3-deoxy-D-arabino-heptonate + phosphate [RHEA:14717]
Step 5 of 7: shikimate kinase (EC 2.7.1.71). Genes: D9758_008443 (A0A8H5FQS4)
  shikimate + ATP = 3-phosphoshikimate + ADP + H(+) [RHEA:13121]
Step 6 of 7: 3-phosphoshikimate 1-carboxyvinyltransferase (EC 2.5.1.19); 3-dehydroquinate synthase (EC 4.2.3.4); 3-dehydroquinate dehydratase (EC 4.2.1.10); shikimate dehydrogenase (NADP(+)) (EC 1.1.1.25); shikimate kinase (EC 2.7.1.71). Genes: D9758_008997 (A0A8H5GKN8)
  3-phosphoshikimate + phosphoenolpyruvate = 5-O-(1-carboxyvinyl)-3-phosphoshikimate + phosphate [RHEA:21256]
  7-phospho-2-dehydro-3-deoxy-D-arabino-heptonate = 3-dehydroquinate + phosphate [RHEA:21968]
  3-dehydroquinate = 3-dehydroshikimate + H2O [RHEA:21096]
  shikimate + NADP(+) = 3-dehydroshikimate + NADPH + H(+) [RHEA:17737]
  shikimate + ATP = 3-phosphoshikimate + ADP + H(+) [RHEA:13121]
Step 7 of 7: chorismate synthase (EC 4.2.3.5). Genes: D9758_001095 (A0A8H5GRH8)
  5-O-(1-carboxyvinyl)-3-phosphoshikimate = chorismate + phosphate [RHEA:21020]
